Menaquinone biosynthesis in Fodinibius salinus

Class: Quinol/quinone metabolism. Proteins placed by automatic annotation (unreviewed entries).

Sub-pathway: menaquinol from 1,4-dihydroxy-2-naphthoate
Step 1 of 2: 1,4-dihydroxy-2-naphthoate polyprenyltransferase (EC 2.5.1.74). Genes: menA (LX73_0589, A0A5D3YRY3)
  an all-trans-polyprenyl diphosphate + 1,4-dihydroxy-2-naphthoate + H(+) = a 2-demethylmenaquinol + CO2 + diphosphate [RHEA:26478]
Step 2 of 2: demethylmenaquinone methyltransferase (EC 2.1.1.163). Genes: menG (LX73_2058, A0A5D3YIY2)
  a 2-demethylmenaquinol + S-adenosyl-L-methionine = a menaquinol + S-adenosyl-L-homocysteine + H(+) [RHEA:42640]

Not placed at a step:
Member: 2-succinyl-5-enolpyruvyl-6-hydroxy-3-cyclohexene-1-carboxylic-acid synthase (EC 2.2.1.9). Genes: menD (LX73_0297, A0A5D3YPN7)
  isochorismate + 2-oxoglutarate + H(+) = 5-enolpyruvoyl-6-hydroxy-2-succinyl-cyclohex-3-ene-1-carboxylate + CO2 [RHEA:25593]
Member: 1,4-dihydroxy-2-naphthoyl-CoA synthase (EC 4.1.3.36). Genes: menB (LX73_0295, A0A5D3YR26)
  2-succinylbenzoyl-CoA + H(+) = 1,4-dihydroxy-2-naphthoyl-CoA + H2O [RHEA:26562]
